Thiamine metabolism in Tatumella ptyseos ATCC 33301
Subsystem of AGORA2 Tatumella ptyseos ATCC 33301, a genome-scale metabolic model of Tatumella ptyseos ATCC 33301, version 2.01. It holds 7 reactions and 9 genes.

reaction | equation | compartment | EC | gene rule | PMID
4-amino-5-hydroxymethyl-2-methylpyrimidine synthetase | 5-amino-1-(5-phospho-D-ribosyl)imidazole + H2O -> 4-Amino-5-hydroxymethyl-2-methylpyrimidine + glycolaldehyde + 0.5 O2 + phosphate | cytosol | - | g.206562.CDS.2128 | -
phosphomethylpyrimidine kinase | 4-Amino-2-methyl-5-phosphomethylpyrimidine + ATP -> 2-Methyl-4-amino-5-hydroxymethylpyrimidine diphosphate + ADP | cytosol | 2.7.4.7 | g.206562.CDS.1477 | -
thiamine-phosphate diphosphorylase | 2-Methyl-4-amino-5-hydroxymethylpyrimidine diphosphate + 4-Methyl-5-(2-phosphoethyl)-thiazole + H+ -> Diphosphate + Thiamin monophosphate | cytosol | 2.5.1.3 | g.206562.CDS.2857 | -
thiamine-phosphate kinase | ATP + Thiamin monophosphate -> ADP + Thiamine diphosphate | cytosol | 2.7.4.16 | g.206562.CDS.579 | -
thiazole phosphate synthesis | ATP + L-cysteine + 1-deoxy-D-xylulose 5-phosphate + L-tyrosine -> 4-Hydroxy-benzyl alcohol + 4-Methyl-5-(2-phosphoethyl)-thiazole + L-alanine + AMP + CO2 + H2O + H+ + Diphosphate | cytosol | - | g.206562.CDS.1996 and unknown genes and g.206562.CDS.2484 and g.206562.CDS.2685 | -
thiamine kinase | ATP + Thiamin -> ADP + H+ + Thiamin monophosphate | cytosol | 2.7.1.89 | g.206562.CDS.372 | -
thiaminase | H2O + Thiamin -> 4-Amino-5-hydroxymethyl-2-methylpyrimidine + 4-Methyl-5-(2-hydroxyethyl)-thiazole + H+ | cytosol | 3.5.99.2 | g.206562.CDS.3081 | -